Glyoxylate and dicarboxylate metabolism in Fusobacterium mortiferum ATCC 9817
Subsystem of AGORA2 Fusobacterium mortiferum ATCC 9817, a genome-scale metabolic model of Fusobacterium mortiferum ATCC 9817, version 2.01. It holds 3 reactions and 4 genes.

- Formamide + H2O => Formate + Ammonium in the cytosol. formamidase (EC 3.5.1.49), no gene assigned.
- H+ + (S)-lactaldehyde + NADH <=> (S)-propane-1,2-diol + NAD+ in the cytosol. lacaldehyde reductase (S-propane-1,2-diol forming) (EC 1.1.1.77), encoded by 469616.3.peg.2067 or 469616.3.peg.342.
- L-tartrate => H2O + Oxaloacetate in the cytosol. L(+)-tartrate dehydratase (EC 4.2.1.32), encoded by 469616.3.peg.203 and 469616.3.peg.204.

Genes: 469616.3.peg.2067, 469616.3.peg.342, 469616.3.peg.203, 469616.3.peg.204